Organism: Brevibacterium yomogidense. Proteins placed by automatic annotation (unreviewed entries).

Member: phosphatidylglycerol--prolipoprotein diacylglyceryl transferase (EC 2.5.1.145). Genes: lgt (FM105_08735, A0A1X6XGR4)
  L-cysteinyl-[prolipoprotein] + a 1,2-diacyl-sn-glycero-3-phospho-(1'-sn-glycerol) = an S-1,2-diacyl-sn-glyceryl-L-cysteinyl-[prolipoprotein] + sn-glycerol 1-phosphate + H(+) [RHEA:56712]

Pathway: lipoprotein biosynthesis (diacylglyceryl transfer) (protein modification) in Brevibacterium yomogidense.
